Peptidoglycan recycling in Arcobacter arenosus

Class: Cell wall biogenesis. Proteins placed by automatic annotation (unreviewed entries).

Member: anhydro-N-acetylmuramic acid kinase (EC 2.7.1.170). Genes: anmK (FDK22_09590, A0A5R8Y0M7)
  1,6-anhydro-N-acetyl-beta-muramate + ATP + H2O = N-acetyl-D-muramate 6-phosphate + ADP + H(+) [RHEA:24952]
